A KEGG organism pathway
Organism: Mycolicibacterium thermoresistibile (Prokaryotes > Bacteria > Actinomycetota > Mycolicibacterium)
Projected from a reference pathway through KEGG orthologs, so not all of it need apply to this organism.

Reactions
- Cyclohexane-1-carboxylate => Cyclohexane-1-carbonyl-CoA. Cyclohexane-1-carboxylate + CoA + ATP <=> Cyclohexane-1-carbonyl-CoA + AMP + Diphosphate (R05620, EC 6.2.1.-). Catalysed by cyclohexanecarboxylate-CoA ligase: trsA_1 (4412656_00792).
- 2-Hydroxycyclohexane-1-carbonyl-CoA => 2-Oxocyclohexane-1-carbonyl-CoA. 2-Hydroxycyclohexane-1-carbonyl-CoA + NAD+ <=> 2-Oxocyclohexane-1-carbonyl-CoA + NADH + H+ (R05582, EC 1.1.1.-). Catalysed by 2-hydroxycyclohexanecarboxyl-CoA dehydrogenase: bdhA_1 (4412656_00393), fabG_16 (4412656_03013), fabG_17 (4412656_03039), fabG_32 (4412656_04577).
- 2-Oxo-2,3-dihydrofuran-5-acetate => 3-Oxoadipate. 2-Oxo-2,3-dihydrofuran-5-acetate + H2O <=> 3-Oxoadipate (R02991, EC 3.1.1.24). Catalysed by 3-oxoadipate enol-lactonase: catD_2 (4412656_03269).
- 2-Hydroxy-2,4-pentadienoate => 4-Hydroxy-2-oxopentanoate. 2-Hydroxy-2,4-pentadienoate + H2O <=> 4-Hydroxy-2-oxopentanoate (R02601, EC 4.2.1.80). Catalysed by 2-keto-4-pentenoate hydratase: mhpD (4412656_04052).
- 4-Hydroxy-2-oxopentanoate => Acetaldehyde + Pyruvate. Acetaldehyde + Pyruvate <=> 4-Hydroxy-2-oxopentanoate (R00750, EC 4.1.3.39). Catalysed by 4-hydroxy 2-oxovalerate aldolase: bphI (4412656_04050).
- Acetaldehyde <=> Acetyl-CoA. Acetaldehyde + CoA + NAD+ <=> Acetyl-CoA + NADH + H+ (R00228, EC 1.2.1.10). Catalysed by acetaldehyde dehydrogenase: bphJ (4412656_04051).
- 3-Oxoadipyl-CoA => Succinyl-CoA + Acetyl-CoA. Succinyl-CoA + Acetyl-CoA <=> CoA + 3-Oxoadipyl-CoA (R00829, EC 2.3.1.16). Catalysed by acetyl-CoA acyltransferase: paaJ (4412656_00431), fadA_2 (4412656_00714), fadA6_2 (4412656_03068), fadA_3 (4412656_03466), fadA5 (4412656_04061), pcaF_5 (4412656_04080).
- 2-Carboxy-2,5-dihydro-5-oxofuran-2-acetate <=> 2-Oxo-2,3-dihydrofuran-5-acetate. 2-Carboxy-2,5-dihydro-5-oxofuran-2-acetate <=> 2-Oxo-2,3-dihydrofuran-5-acetate + CO2 (R03470, EC 4.1.1.44). Catalysed by 4-carboxymuconolactone decarboxylase: 4412656_03035, 4412656_03073, 4412656_03981, 4412656_04161.
- Pimeloyl-CoA => 6-Carboxyhex-2-enoyl-CoA. Pimeloyl-CoA + NAD+ <=> 6-Carboxyhex-2-enoyl-CoA + NADH + H+ (R05311, EC 1.3.1.62). Catalysed by pimeloyl-CoA dehydrogenase large subunit: fadE17_1 (4412656_02186); pimeloyl-CoA dehydrogenase small subunit: 4412656_01402.
- 3-Hydroxypimeloyl-CoA => 3-Oxopimeloyl-CoA. 3-Hydroxypimeloyl-CoA + NAD+ <=> 3-Oxopimeloyl-CoA + NADH + H+ (R05305, EC 1.1.1.35). Catalysed by 3-hydroxyacyl-CoA dehydrogenase / enoyl-CoA hydratase / 3-hydroxybutyryl-CoA epimerase: fadJ (4412656_03894).
- 3-Oxopimeloyl-CoA => Glutaryl-CoA. 3-Oxopimeloyl-CoA + CoA <=> Glutaryl-CoA + Acetyl-CoA (R05586, EC 2.3.1.16). Catalysed by acetyl-CoA acyltransferase: paaJ, fadA_2, fadA6_2, fadA_3, fadA5, pcaF_5.
- Glutaryl-CoA => Crotonoyl-CoA. Glutaryl-CoA + Electron-transferring flavoprotein <=> Crotonoyl-CoA + Reduced electron-transferring flavoprotein + CO2 (R02488, EC 1.3.8.6). Catalysed by glutaryl-CoA dehydrogenase: 4412656_03582.
- Crotonoyl-CoA => (S)-3-Hydroxybutanoyl-CoA. (S)-3-Hydroxybutanoyl-CoA <=> Crotonoyl-CoA + H2O (R03026, EC 4.2.1.17). Catalysed by enoyl-CoA hydratase: 4412656_01502, echA8_16 (4412656_02446), 4412656_02952, echA8_25 (4412656_03590); 3-hydroxyacyl-CoA dehydrogenase / enoyl-CoA hydratase / 3-hydroxybutyryl-CoA epimerase: fadJ.
- (S)-3-Hydroxybutanoyl-CoA => Acetoacetyl-CoA. (S)-3-Hydroxybutanoyl-CoA + NADP+ <=> Acetoacetyl-CoA + NADPH + H+ (R01976, EC 1.1.1.157). Catalysed by 3-hydroxybutyryl-CoA dehydrogenase: fadB2 (4412656_00566).
- Acetoacetyl-CoA => Acetyl-CoA. 2 Acetyl-CoA <=> CoA + Acetoacetyl-CoA (R00238, EC 2.3.1.16, 2.3.1.9). Catalysed by acetyl-CoA C-acetyltransferase: fadI (4412656_00259), 4412656_00401, 4412656_00403, thlA_1 (4412656_01414), phbA (4412656_01426), 4412656_02282, pcaF_1 (4412656_03009), thlA_2 (4412656_03112), 4412656_03154, pcaF_2 (4412656_03199), pcaF_3 (4412656_03246), pcaF_4 (4412656_03468), 4412656_03500, thlA_3 (4412656_03587), 4412656_03772, fadA_4 (4412656_03895), 4412656_04040; acetyl-CoA acyltransferase: paaJ, fadA_2, fadA6_2, fadA_3, fadA5, pcaF_5.

Compounds on the reference map, across all species
Pyruvate; Acetyl-CoA; Oxaloacetate; Acetaldehyde; Catechol; Succinyl-CoA; Phenol; 4-Hydroxybenzoate; Benzoate; 2,3-Dihydroxybenzoate; 3,4-Dihydroxybenzoate; Acetoacetyl-CoA; Benzoyl-CoA; Glutaryl-CoA; Hydroquinone; 3-Hydroxybenzoate; 2-Hydroxy-2,4-pentadienoate; 2,5-Dihydroxybenzoate; 2-Hydroxymuconate semialdehyde; 3-Oxoadipate; Crotonoyl-CoA; Pimeloyl-CoA; (S)-3-Hydroxybutanoyl-CoA; 3-Carboxy-cis,cis-muconate; 2-Carboxy-2,5-dihydro-5-oxofuran-2-acetate; Benzene; Resorcinol; 2-Maleylacetate; 3-Oxoadipyl-CoA; Glutaconyl-1-CoA; cis,cis-Muconate; 2-Hydroxymuconate; 4-Methoxybenzoate; Benzene-1,2,4-triol; 4-Hydroxybenzoyl-CoA; gamma-Oxalocrotonate; 2-Oxo-2,3-dihydrofuran-5-acetate; 4-Hydroxy-2-oxopentanoate; 2-Pyrone-4,6-dicarboxylate; 3-Hydroxy-cis,cis-muconate; 4-Oxocyclohexanecarboxylate; cis-1,2-Dihydrobenzene-1,2-diol; 4-Carboxy-4-hydroxy-2-oxoadipate; (1E,3E)-4-Hydroxybuta-1,3-diene-1,2,4-tricarboxylate; trans-4-Hydroxycyclohexanecarboxylate; (1E)-4-Oxobut-1-ene-1,2,4-tricarboxylate; 3-Carboxy-2-hydroxymuconate semialdehyde; 4-Carboxy-2-hydroxymuconate semialdehyde; 3-Carboxy-2,5-dihydro-5-oxofuran-2-acetate; 2-Hydroxy-2-hydropyrone-4,6-dicarboxylate; Parapyruvate; 4-Methylene-2-oxoglutarate; (1R,6S)-1,6-Dihydroxycyclohexa-2,4-diene-1-carboxylate; Cyclohexa-1,5-diene-1-carbonyl-CoA; 2-Aminobenzenesulfonate; 3-Sulfocatechol; 3-Hydroxypimeloyl-CoA; 3-Oxopimeloyl-CoA; 6-Carboxyhex-2-enoyl-CoA; 6-Hydroxycyclohex-1-ene-1-carbonyl-CoA; Cyclohexa-2,5-diene-1-carbonyl-CoA; Cyclohexa-1,4-diene-1-carbonyl-CoA; Cyclohex-1-ene-1-carbonyl-CoA; 2-Hydroxycyclohexane-1-carbonyl-CoA; 2-Oxocyclohexane-1-carbonyl-CoA; 6-Oxocyclohex-1-ene-1-carbonyl-CoA; Cyclohexane-1-carboxylate; Cyclohexane-1-carbonyl-CoA; 5-Carboxy-2-pentenoyl-CoA; (S)-5-Oxo-2,5-dihydrofuran-2-acetate; 3,4-Didehydroadipyl-CoA; 3,4-Didehydroadipyl-CoA semialdehyde; 2,3-Epoxy-2,3-dihydrobenzoyl-CoA; 2,6-Dihydroxybenzoate; cis-4-Hydroxycyclohexane-1-carboxylate; 4-Oxocyclohex-2-ene-1-carboxylate; 4-Oxocyclohex-2,5-dienecarboxylate

The pathway described above: Benzoate degradation - Mycolicibacterium thermoresistibile
KEGG pathway mthn00362
Class: Metabolism > Xenobiotics biodegradation and metabolism

Related pathways
- Glycolysis / Gluconeogenesis; Citrate cycle (TCA cycle); Tyrosine metabolism; Phenylalanine metabolism; Chlorocyclohexane and chlorobenzene degradation; Aminobenzoate degradation; Folate biosynthesis
